Organism: Rattus norvegicus (translated from human by orthology)
Evidence: text mining, prediction, high-throughput screens or automatic expansion of pathway diagrams; not curated as such by hand

Text-mined or predicted regulation:
Transcription factors without a cited paper, each regulates transcription of [this gene product]: Fos, Foxa1, Gata3, Spi1 [PAZAR, DoRothEA confidence D]

Target: Nsf
Identifier: A0A8I6AP08